# Phosphonate and phosphinate metabolism - Pseudorhizobium flavum
KEGG pathway rfv00440
Organism: Pseudorhizobium flavum (Prokaryotes > Bacteria > Alphaproteobacteria > Pseudorhizobium)
Projected from a reference pathway through KEGG orthologs, so not all of it need apply to this organism.
Only part of this genome's gene assignments is listed here.
Class: Metabolism > Metabolism of other amino acids

Reactions:
- Methylphosphonate => alpha-D-Ribose 1-methylphosphonate 5-triphosphate. ATP + Methylphosphonate <=> alpha-D-Ribose 1-methylphosphonate 5-triphosphate + Adenine (R10185, EC 2.7.8.37). Catalysed by alpha-D-ribose 1-methylphosphonate 5-triphosphate synthase subunit PhnL: RFYW14_00095; alpha-D-ribose 1-methylphosphonate 5-triphosphate synthase subunit PhnI: RFYW14_00099; alpha-D-ribose 1-methylphosphonate 5-triphosphate synthase subunit PhnH: RFYW14_00100; alpha-D-ribose 1-methylphosphonate 5-triphosphate synthase subunit PhnG: RFYW14_00101.
- alpha-D-Ribose 1-methylphosphonate 5-triphosphate => alpha-D-Ribose 1-methylphosphonate 5-phosphate. alpha-D-Ribose 1-methylphosphonate 5-triphosphate + H2O <=> alpha-D-Ribose 1-methylphosphonate 5-phosphate + Diphosphate (R10186, EC 3.6.1.63). Catalysed by alpha-D-ribose 1-methylphosphonate 5-triphosphate diphosphatase: RFYW14_00092.
- alpha-D-Ribose 1-methylphosphonate 5-phosphate => Methane + alpha-D-Ribose 1,2-cyclic phosphate 5-phosphate. alpha-D-Ribose 1-methylphosphonate 5-phosphate + S-Adenosyl-L-methionine + Reduced acceptor <=> alpha-D-Ribose 1,2-cyclic phosphate 5-phosphate + Methane + L-Methionine + 5'-Deoxyadenosine + Acceptor (R10204, EC 4.7.1.1). Catalysed by alpha-D-ribose 1-methylphosphonate 5-phosphate C-P lyase: RFYW14_00097.
- alpha-D-Ribose 1,2-cyclic phosphate 5-phosphate => D-Ribose 1,5-bisphosphate. alpha-D-Ribose 1,2-cyclic phosphate 5-phosphate + H2O <=> D-Ribose 1,5-bisphosphate (R10205, EC 3.1.4.55). Catalysed by phosphoribosyl 1,2-cyclic phosphate phosphodiesterase: RFYW14_01847.
